A KEGG organism pathway
Organism: Bubalus bubalis (water buffalo) (Eukaryotes > Animals > Mammals > Artiodactyla)
Projected from a reference pathway through KEGG orthologs, so not all of it need apply to this organism.

Interactions and regulation (reference wiring, genes placed by orthology):
- Key: -> activation, -| inhibition, => induced expression, =| repressed expression, --- binding, -+- dissociation, ..> indirect effect, -/- lost interaction, ... state change.
- LAMA1/LAMA2 --- DAG1
- DAG1 --- DAG1
- DAG1 --- DMD
- DMD --- ACTG1/ACTB
- ITGB1 group (ITGB1, ITGB3, ITGB4, ITGB5, ITGB6, ITGB7, ITGB8, 102401695 [ITGB1]) --- ACTG1/ACTB
- SSPN --- the complex of SGCD + SGCG/SGCZ + SGCB + SGCA/SGCE
- DTNA --- the complex of SNTA1/SNTB1/SNTB2 + NOS1 + DMD
- CAV3 --- NOS1
- TNNC1 --- TNNI3; TNNT2
- TNNT2 --- TNNI3; TPM1 group (TPM1, TPM2, TPM3, TPM4, 102394237 [TPM3], 102400496 [TPM3], 112583857 [TPM3])
- TNNI3 --- ACTC1
- ACTC1 --- TPM1 group; MYH6/MYH7
- MYH6/MYH7 --- MYL3; MYL2
- MYBPC3 --- MYH6/MYH7

Genes:
- 102392455: angiotensin-converting enzyme isoform X1 [K01283; EC 3.4.15.1]
- 102395458: angiotensin-converting enzyme-like protein Ace3 [K01283; EC 3.4.15.1]
- TNF (102392112): tumor necrosis factor isoform X1 [K03156]
- CACNA1C (102407190): voltage-dependent L-type calcium channel subunit alpha-1C isoform X9 [K04850]
- CACNA1D (102405249): voltage-dependent L-type calcium channel subunit alpha-1D isoform X1 [K04851]
- CACNA1F (102407399): voltage-dependent L-type calcium channel subunit alpha-1F [K04853]
- CACNA1S (102397191): voltage-dependent L-type calcium channel subunit alpha-1S isoform X1 [K04857]
- CACNA2D1 (102406537): voltage-dependent calcium channel subunit alpha-2/delta-1 isoform X2 [K04858]
- CACNA2D2 (102393363): voltage-dependent calcium channel subunit alpha-2/delta-2 isoform X1 [K04859]
- CACNA2D3 (102402860): voltage-dependent calcium channel subunit alpha-2/delta-3 isoform X3 [K04860]
- CACNA2D4 (102403799): voltage-dependent calcium channel subunit alpha-2/delta-4 [K04861]
- CACNB1 (102391598): voltage-dependent L-type calcium channel subunit beta-1 isoform X1 [K04862]
- CACNB3 (102406685): voltage-dependent L-type calcium channel subunit beta-3 isoform X3 [K04864]
- CACNB4 (102409578): voltage-dependent L-type calcium channel subunit beta-4 isoform X2 [K04865]
- CACNG1 (102412641): voltage-dependent calcium channel gamma-1 subunit [K04866]
- CACNG2 (102412471): voltage-dependent calcium channel gamma-2 subunit [K04867]
- CACNG3 (102406871): voltage-dependent calcium channel gamma-3 subunit [K04868]
- CACNG4 (102415299): voltage-dependent calcium channel gamma-4 subunit [K04869]
- CACNG5 (102413190): voltage-dependent calcium channel gamma-5 subunit isoform X2 [K04870]
- CACNG6 (102396600): voltage-dependent calcium channel gamma-6 subunit isoform X1 [K04871]
- CACNG7 (102397329): voltage-dependent calcium channel gamma-7 subunit [K04872]
- CACNG8 (102389682): voltage-dependent calcium channel gamma-8 subunit [K04873]
- RYR2 (102409584): ryanodine receptor 2 [K04962]
- IL6 (102415101): interleukin-6 isoform X1 [K05405]
- IGF1 (102392528): insulin-like growth factor I isoform X6 [K05459]
- LAMA1 (102398304): laminin subunit alpha-1 [K05637]
- LAMA2 (102413540): laminin subunit alpha-2 isoform X2 [K05637]
- ACTG1 (102393959): actin, cytoplasmic 2 [K05692]
- ACTB (102413719): actin, cytoplasmic 1 isoform X1 [K05692]
- ITGB1 (102401423): integrin beta-1 isoform X1 [K05719]
- 102401695: LOW QUALITY PROTEIN: integrin beta-1-like [K05719]
- SLC8A3 (102394134): sodium/calcium exchanger 3 isoform X1 [K05849]
- SLC8A1 (102396230): sodium/calcium exchanger 1 isoform X2 [K05849]
- SLC8A2 (102399169): sodium/calcium exchanger 2 isoform X2 [K05849]
- ATP2A3 (102398267): sarcoplasmic/endoplasmic reticulum calcium ATPase 3 isoform X1 [K05853; EC 7.2.2.10]
- ATP2A1 (102414062): sarcoplasmic/endoplasmic reticulum calcium ATPase 1 isoform X1 [K05853; EC 7.2.2.10]
- ATP2A2 (102415069): sarcoplasmic/endoplasmic reticulum calcium ATPase 2 [K05853; EC 7.2.2.10]
- TNNC1 (102391468): troponin C, slow skeletal and cardiac muscles [K05865]
- DAG1 (102404079): dystroglycan [K06265]
- ITGA2B (102401103): integrin alpha-IIb isoform X1 [K06476]
- ITGA1 (102411404): integrin alpha-1 [K06480]
- ITGA2 (102412068): integrin alpha-2 [K06481]
- ITGA3 (102390332): integrin alpha-3 isoform X1 [K06482]
- ITGA4 (102405463): integrin alpha-4 isoform X3 [K06483]
- ITGA5 (102404538): integrin alpha-5 [K06484]
- ITGA6 (102415854): integrin alpha-6 isoform X1 [K06485]
- ITGAV (102406315): integrin alpha-V isoform X2 [K06487]
- ITGB3 (102391335): integrin beta-3 isoform X1 [K06493]
- ITGB4 (102400042): integrin beta-4 isoform X1 [K06525]
- ITGA7 (102406242): integrin alpha-7 isoform X6 [K06583]
- ITGA8 (102415655): integrin alpha-8 isoform X1 [K06584]
- ITGA9 (102401176): integrin alpha-9 isoform X1 [K06585]
- ITGA10 (102395549): integrin alpha-10 isoform X1 [K06586]
- ITGA11 (102393886): integrin alpha-11 [K06587]
- ITGB5 (102398687): integrin beta-5 [K06588]
- ITGB6 (102395168): integrin beta-6 isoform X1 [K06589]
- ITGB7 (102396110): integrin beta-7 isoform X2 [K06590]
- ITGB8 (102411455): integrin beta-8 isoform X1 [K06591]
- PRKAA1 (102404085): 5'-AMP-activated protein kinase catalytic subunit alpha-1 isoform X1 [K07198; EC 2.7.11.31]
- PRKAB1 (102390878): 5'-AMP-activated protein kinase subunit beta-1 [K07199]
- PRKAB2 (102412137): 5'-AMP-activated protein kinase subunit beta-2 [K07199]
- PRKAG1 (102403101): 5'-AMP-activated protein kinase subunit gamma-1 [K07200]
- PRKAG3 (102407334): 5'-AMP-activated protein kinase subunit gamma-3 isoform X9 [K07200]
- PRKAG2 (102410053): 5'-AMP-activated protein kinase subunit gamma-2 isoform X5 [K07200]
- DES (102410291): desmin [K07610]
- 102394237: tropomyosin alpha-3 chain-like isoform X1 [K09290]
- 102400496: tropomyosin alpha-3 chain-like isoform X1 [K09290]
- TPM3 (102401750): tropomyosin alpha-3 chain isoform X1 [K09290]
- 112583857: tropomyosin alpha-3 chain-like isoform X2 [K09290]
- AGT (102415383): angiotensinogen [K09821]
- MYL2 (102393988): myosin regulatory light chain 2, ventricular/cardiac muscle isoform isoform X1 [K10351]
- DMD (102407547): dystrophin isoform X2 [K10366]
- TPM1 (102390411): tropomyosin alpha-1 chain isoform X16 [K10373]
- TPM2 (102394175): tropomyosin beta chain isoform X2 [K10374]
- TPM4 (102403764): tropomyosin alpha-4 chain isoform X1 [K10375]
- TNNI3 (102413284): troponin I, cardiac muscle isoform X1 [K12044]
- TNNT2 (102407672): troponin T, cardiac muscle isoform X5 [K12045]
- ACTC1 (102402622): actin, alpha cardiac muscle 1 [K12314]
- SGCD (102395222): delta-sarcoglycan isoform X3 [K12563]
- SGCG (102404253): gamma-sarcoglycan isoform X1 [K12564]
- SGCA (102393085): alpha-sarcoglycan [K12565]
- SGCB (102395294): beta-sarcoglycan [K12566]
- TTN (102401194): titin isoform X1 [K12567; EC 2.7.11.1]
- MYBPC3 (102397518): myosin-binding protein C, cardiac-type [K12568]
- EMD (102402724): emerin [K12569]
- LMNA (102391844): lamin [K12641]
- MYL3 (102396703): myosin light chain 3 [K12749]
- CAV3 (102402971): caveolin-3 [K12959]
- NOS1 (102400136): nitric oxide synthase, brain [K13240; EC 1.14.13.39]
- TGFB1 (102413660): transforming growth factor beta-1 proprotein isoform X2 [K13375]
- TGFB2 (102390629): transforming growth factor beta-2 proprotein isoform X3 [K13376]
- TGFB3 (102389416): transforming growth factor beta-3 proprotein [K13377]
- EDN1 (102408650): endothelin-1 [K16366]
- MYH6 (102401416): myosin-6 [K17751]
- MYH7 (102413515): myosin-7 [K17751]
- SSPN (102400727): sarcospan [K22194]
- SNTA1 (123464887): alpha-1-syntrophin isoform X1 [K24063]
- SNTB1 (102397286): beta-1-syntrophin [K24064]
- SNTB2 (102409780): beta-2-syntrophin [K24064]
- DTNA (102410500): dystrobrevin alpha isoform X1 [K26998]
- SGCE (102415649): epsilon-sarcoglycan isoform X2 [K27061]
- SGCZ (102400415): zeta-sarcoglycan [K27062]

The pathway described above: Hypertrophic cardiomyopathy - Bubalus bubalis (water buffalo)
KEGG pathway bbub05410
Class: Human Diseases > Cardiovascular disease

Hypertrophic cardiomyopathy (HCM) is a primary myocardial disorder with an autosomal dominant pattern of inheritance that is characterized by hypertrophy of the left ventricles with histological features of myocyte hypertrophy, myfibrillar disarray, and interstitial fibrosis. HCM is one of the most common inherited cardiac disorders, with a prevalence in young adults of 1 in 500. Hundreds of mutations in the genes that encode protein constituents of the sarcomere have been identified in HCM. These mutations increase the Ca2+ sensitivity of cardiac myofilaments. Increased myofilament Ca2+ sensitivity is expected to increase the ATP utilization by actomyosin at submaximal Ca2+ concentrations, which might cause an imbalance in energy supply and demand in the heart under severe stress. The inefficient use of ATP suggests that an inability to maintain normal ATP levels could be the central abnormality. This theory might be supported by the discovery of the role of a mutant PRKAG2 gene in HCM, which in active form acts as a central sensing mechanism protecting cells from depletion of ATP supplies. The increase in the myfilament Ca2+ sensitivity well account for the diastolic dysfunction of model animals as well as human patients of HCM. It has been widely proposed that left ventricular hypertrophy is not a primary manifestation but develops as compensatory response to sarcomere dysfunction.
